One subsystem of AGORA2 Pseudomonas aeruginosa PA7, a genome-scale metabolic model of Pseudomonas aeruginosa PA7, version 2.01: 34 reactions and 33 genes.
Reactions are grouped by the subsystem they have in other AGORA2 strains.

- ATP + Cobinamide + proton <=> Adenosyl cobinamide + triphosphate(5-) in the cytoplasm. Cobinamide adenyltransferase (EC 2.5.1.17), encoded by PSPA7_RS19555.
- adenosyl-cobyric acid + 1-Aminopropan-2-ol <=> Adenosyl cobinamide + Water in the cytoplasm. adenosylcobinamide amidohydrolase (EC 3.5.1.90), encoded by WP_012073922.1.
- Adenosyl cobinamide + ATP => Adenosyl cobinamide phosphate + ADP + proton in the cytoplasm. Adenosyl cobinamide kinase (EC 2.7.1.156), encoded by PSPA7_RS19525.
- Adenosyl cobinamide phosphate + GTP + proton => Adenosine-GDP-cobinamide + Diphosphate in the cytoplasm. Adenosyl cobinamide phosphate guanyltransferase (EC 2.7.1.156), encoded by 381754.6.3935_35.peg.
- Adenosine-GDP-cobinamide + N1-(alpha-D-ribosyl)-5,6-dimethylbenzimidazole => Adenosylcobalamin + GMP + proton in the cytoplasm. Adenosylcobalamin 5-phosphate synthase (EC 3.1.3.73), encoded by 381754.6.3932_37.peg.
- ATP + Cob(I)alamin + proton <=> Adenosylcobalamin + triphosphate(5-) in the cytoplasm. cob(I)alamin adenosyltransferase (EC 2.5.1.17), no gene assigned.
- Adenosyl cobinamide + GTP => Adenosyl cobinamide phosphate + GDP + proton in the cytoplasm. Adenosyl cobinamide kinase (GTP) (EC 2.7.1.156), encoded by PSPA7_RS19525.
- S-Adenosyl-L-methionine + cobalt-precorrin 3 => S-Adenosyl-L-homocysteine + cobalt-precorrin 4 in the cytoplasm. precorrin-3B C17-methyltransferase (EC 2.1.1.131), encoded by 381754.6.2130_9.peg or 381754.6.2166_9.peg.
- S-Adenosyl-L-methionine + Precorrin 1 <=> S-Adenosyl-L-homocysteine + dihydrosirohydrochlorin in the cytoplasm. S adenosyl L methionine precorrin 1 C methyltransferase, encoded by PSPA7_RS16740 or PSPA7_RS12440 or PSPA7_RS02905.
- S-Adenosyl-L-methionine + Uroporphyrinogen III <=> S-Adenosyl-L-homocysteine + proton + Precorrin 1 in the cytoplasm. S adenosyl L methionine uroporphyrinogen III C methyltransferase, encoded by PSPA7_RS16740 or PSPA7_RS12440 or PSPA7_RS02905.
- S-Adenosyl-L-methionine + dihydrosirohydrochlorin => S-Adenosyl-L-homocysteine + proton + Precorrin 3 A in the cytoplasm. precorrin-2 C20-methyltransferase (EC 2.1.1.130), encoded by 381754.6.2165.peg.
- proton + 0.5 O2 + Precorrin 3 A => Precorrin 3B in the cytoplasm. Cobalamin biosynthesis protein CobG (EC 1.14.13.83), encoded by 381754.6.2163_40.peg.
- S-Adenosyl-L-methionine + Precorrin 3B => S-Adenosyl-L-homocysteine + 3 proton + Precorrin 4 in the cytoplasm. precorrin-3B C17-methyltransferase (EC 2.1.1.131), encoded by 381754.6.2130_9.peg or 381754.6.2166_9.peg.
- S-Adenosyl-L-methionine + Precorrin 4 => S-Adenosyl-L-homocysteine + proton + Precorrin 5 in the cytoplasm. precorrin-4 C11-methyltransferase (EC 2.1.1.133), encoded by 381754.6.2129.peg.
- dihydrosirohydrochlorin + Nicotinamide adenine dinucleotide => proton + Nicotinamide adenine dinucleotide - reduced + sirohydrochlorin in the cytoplasm. sirohydrochlorin dehydrogenase (NAD) (EC 1.3.1.76, 2.1.1.107), encoded by 381754.6.2488_1_2.peg or 381754.6.2488_1_2.peg or 381754.6.3361_2.peg or 381754.6.582_2.peg.
- Fe2+ + sirohydrochlorin => 3 proton + Siroheme in the cytoplasm. sirohydrochlorin ferrochelatase (EC 2.1.1.107, 1.3.1.76, 4.99.1.4), encoded by PSPA7_RS12440.
- S-Adenosyl-L-methionine + Cobalt-precorrin-5b => S-Adenosyl-L-homocysteine + cobalt-precorrin 6 in the cytoplasm. Precorrin-5 C1-methyltransferase, step 2, encoded by 381754.6.2161_13.peg.
- cobalt-precorrin 6 + proton + Nicotinamide adenine dinucleotide phosphate - reduced => cobalt-dihydro-precorrin 6 + Nicotinamide adenine dinucleotide phosphate in the cytoplasm. precorrin-6A reductase (EC 1.3.1.54), encoded by 381754.6.2160_15.peg.
- 2 S-Adenosyl-L-methionine + cobalt-dihydro-precorrin 6 => 2 S-Adenosyl-L-homocysteine + Carbon dioxide + cobalt-precorrin 8 + proton in the cytoplasm. precorrin-6Y C5,15-methyltransferase (decarboxylating) (EC 2.1.1.132), encoded by 381754.6.2162_21_17.peg.
- cobalt-precorrin 8 <=> Cobyrinate in the cytoplasm. precorrin-8X methylmutase (EC 5.4.1.2), encoded by 381754.6.2164_24.peg.
- 2 ATP + Cobyrinate + 2 L-glutamine + Water => 2 ADP + Cob(II)yrinate a,c diamide + 2 L-glutamate + proton + Diphosphate in the cytoplasm. Cob(II)yrinate a,c-diamide synthase (glutamine-hydrolysing) (EC 6.3.1.-), encoded by 381754.6.3940_27.peg.
- 2 Cob(II)yrinate a,c diamide + Nicotinamide adenine dinucleotide - reduced => 2 Cob(I)yrinate a,c diamide + proton + Nicotinamide adenine dinucleotide in the cytoplasm. cob(II)yrinic acid a,c-diamide reductase (EC 1.16.8.1), encoded by PSPA7_RS19545.
- ATP + Cob(I)yrinate a,c diamide + proton => Adenosyl cobyrinate diamide + triphosphate(5-) in the cytoplasm. cob(I)yrinic acid a,c-diamide adenosyltransferase (EC 2.5.1.17), encoded by 381754.6.3941_29.peg or 381754.6.4744_31.peg.
- Adenosyl cobyrinate diamide + 4 ATP + 4 L-glutamine + 4 Water => adenosyl-cobyric acid + 4 ADP + 4 L-glutamate + 4 proton + 4 hydrogenphosphate in the cytoplasm. adenosylcobyric acid synthase (glutamine-hydrolysing) (EC 6.3.5.10), encoded by 381754.6.3936.peg.
- adenosyl-cobyric acid + D-1-Aminopropan-2-ol O-phosphate + ATP => Adenosyl cobinamide phosphate + ADP + proton + hydrogenphosphate in the cytoplasm. adenosylcobinamide-phosphate synthase (EC 6.3.1.10), encoded by 381754.6.3938_33.peg.
- 2 S-Adenosyl-L-methionine + Coproporphyrinogen III => 2 Carbon dioxide + 2 5-Deoxyadenosine + 2 L-methionine + Protoporphyrinogen IX in the cytoplasm. Oxygen Independent coproporphyrinogen-III oxidase (EC 1.3.99.22), encoded by PSPA7_RS18010.
- 3 Fumarate + Protoporphyrinogen IX => Protoporphyrin + 3 Succinate in the cytoplasm. protoporphyrinogen oxidase (anaerobic) (EC 1.3.3.4), no gene assigned.
- proton + Nicotinamide adenine dinucleotide phosphate - reduced + Precorrin 6A => Nicotinamide adenine dinucleotide phosphate + Precorrin 6B in the cytoplasm. precorrin-6A reductase (EC 1.3.1.54), encoded by 381754.6.2160_15.peg.
- 2 S-Adenosyl-L-methionine + Precorrin 6B => 2 S-Adenosyl-L-homocysteine + Carbon dioxide + 2 proton + Precorrin 8 in the cytoplasm. precorrin-6Y C5,15-methyltransferase (decarboxylating) (EC 2.1.1.132), encoded by 381754.6.2162_21_17.peg.
- proton + Precorrin 8 => Hydrogenobyrinate in the cytoplasm. precorrin-8X methylmutase (EC 5.4.1.2), encoded by 381754.6.2164_24.peg.
- 2 ATP + 2 L-glutamine + Water + Hydrogenobyrinate => 2 ADP + 2 L-glutamate + proton + Hydrogenobyrinate a,c diamide + Diphosphate in the cytoplasm. Hydrogenobyrinate  <=> Hydrogenobyrinate a,c diamide (EC 6.3.5.9, 6.3.5.11), encoded by 381754.6.3940_27.peg.
- ATP + Co2+ + Water + Hydrogenobyrinate a,c diamide => ADP + Cob(II)yrinate a,c diamide + 3 proton + hydrogenphosphate in the cytoplasm. cobaltochelatase (EC 6.6.1.2), encoded by 381754.6.2134_49.peg or 381754.6.2137_48.peg or 381754.6.2138_47.peg.
- N1-(5-Phospho-alpha-D-ribosyl)-5,6-dimethylbenzimidazole + Water => hydrogenphosphate + N1-(alpha-D-ribosyl)-5,6-dimethylbenzimidazole in the cytoplasm. alpha-ribazole 5-phosphate phosphatase (EC 3.1.3.-), encoded by WP_012076590.1 or PSPA7_RS19515.
- proton + L-Threonine O-3-phosphate => D-1-Aminopropan-2-ol O-phosphate + Carbon dioxide in the cytoplasm. threonine-phosphate decarboxylase (EC 4.1.1.81), encoded by 381754.6.3937.peg.

Genes: 381754.6.3935_35.peg, WP_012073922.1, 381754.6.3938_33.peg, 381754.6.3936.peg, PSPA7_RS19525, 381754.6.3932_37.peg, PSPA7_RS19555, 381754.6.2134_49.peg, 381754.6.2137_48.peg, 381754.6.2138_47.peg, 381754.6.2130_9.peg, 381754.6.2166_9.peg, 381754.6.2161_13.peg, 381754.6.2162_21_17.peg, 381754.6.2160_15.peg, 381754.6.2164_24.peg, PSPA7_RS18010, 381754.6.3941_29.peg, 381754.6.4744_31.peg, PSPA7_RS19545, 381754.6.3940_27.peg, PSPA7_RS16740, PSPA7_RS12440, PSPA7_RS02905, 381754.6.2129.peg, 381754.6.2165.peg, 381754.6.2163_40.peg, WP_012076590.1, PSPA7_RS19515, 381754.6.2488_1_2.peg, 381754.6.3361_2.peg, 381754.6.582_2.peg, 381754.6.3937.peg

Subsystem: Vitamin B12 metabolism